Organism: Solanum tuberosum
Source: MapMan bin assignment (PLAZA 5.0)

Genes assigned to this bin (1):
- LOC102599072 (pinin)

MapMan bin: Protein biosynthesis > mRNA quality control > Exon Junction complex (EJC) > peripheral components > component PININ
Identifier: 17.3.1.2.5
Parent bin: Protein biosynthesis > mRNA quality control > Exon Junction complex (EJC) > peripheral components
